GSVIVG01019659001 targets
Vitis vinifera, PlantRegMap

Method: promoter scan with the factor's binding motif, no further support

Genes with the motif in their promoter (344):
GSVIVG01000143001, GSVIVG01000164001, GSVIVG01000316001, GSVIVG01000324001, GSVIVG01000330001, GSVIVG01000339001, GSVIVG01000383001, GSVIVG01000538001, GSVIVG01000821001, GSVIVG01001078001, GSVIVG01001109001, GSVIVG01001120001, GSVIVG01001121001, GSVIVG01001132001, GSVIVG01001146001, GSVIVG01001176001, GSVIVG01001179001, GSVIVG01001843001, GSVIVG01001977001, GSVIVG01002034001, GSVIVG01002067001, GSVIVG01002254001, GSVIVG01002468001, GSVIVG01002632001, GSVIVG01002813001,
GSVIVG01003352001, GSVIVG01003424001, GSVIVG01003427001, GSVIVG01003660001, GSVIVG01004102001, GSVIVG01004801001, GSVIVG01005110001, GSVIVG01005720001, GSVIVG01005935001, GSVIVG01006485001, GSVIVG01007346001, GSVIVG01007425001, GSVIVG01007725001, GSVIVG01007732001, GSVIVG01007782001, GSVIVG01007810001, GSVIVG01007885001, GSVIVG01007927001, GSVIVG01007946001, GSVIVG01007950001, GSVIVG01008067001, GSVIVG01008397001, GSVIVG01008445001, GSVIVG01008476001, GSVIVG01008535001,
GSVIVG01008573001, GSVIVG01008639001, GSVIVG01008792001, GSVIVG01008804001, GSVIVG01008839001, GSVIVG01008898001, GSVIVG01009121001, GSVIVG01009186001, GSVIVG01009243001, GSVIVG01009364001, GSVIVG01009534001, GSVIVG01009539001, GSVIVG01009565001, GSVIVG01009697001, GSVIVG01009715001, GSVIVG01009797001, GSVIVG01009936001, GSVIVG01010020001, GSVIVG01010027001, GSVIVG01010204001, GSVIVG01010619001, GSVIVG01010694001, GSVIVG01010791001, GSVIVG01010979001, GSVIVG01011098001,
GSVIVG01011139001, GSVIVG01011140001, GSVIVG01011165001, GSVIVG01011273001, GSVIVG01011560001, GSVIVG01011615001, GSVIVG01011679001, GSVIVG01011708001, GSVIVG01011744001, GSVIVG01011803001, GSVIVG01011857001, GSVIVG01011922001, GSVIVG01012249001, GSVIVG01012467001, GSVIVG01012504001, GSVIVG01012543001, GSVIVG01012686001, GSVIVG01012699001, GSVIVG01012701001, GSVIVG01012742001, GSVIVG01012865001, GSVIVG01012866001, GSVIVG01012980001, GSVIVG01013060001, GSVIVG01013079001,
GSVIVG01013156001, GSVIVG01013164001, GSVIVG01013231001, GSVIVG01013255001, GSVIVG01013285001, GSVIVG01013438001, GSVIVG01013476001, GSVIVG01013725001, GSVIVG01013860001, GSVIVG01013982001, GSVIVG01014168001, GSVIVG01014304001, GSVIVG01014307001, GSVIVG01014375001, GSVIVG01014403001, GSVIVG01014427001, GSVIVG01014452001, GSVIVG01014571001, GSVIVG01014604001, GSVIVG01015212001, GSVIVG01015213001, GSVIVG01015218001, GSVIVG01015219001, GSVIVG01015238001, GSVIVG01015277001,
GSVIVG01015317001, GSVIVG01015354001, GSVIVG01015388001, GSVIVG01015544001, GSVIVG01015560001, GSVIVG01016076001, GSVIVG01016240001, GSVIVG01016268001, GSVIVG01016314001, GSVIVG01016464001, GSVIVG01016561001, GSVIVG01016652001, GSVIVG01016721001, GSVIVG01016790001, GSVIVG01016847001, GSVIVG01016852001, GSVIVG01016999001, GSVIVG01017086001, GSVIVG01017138001, GSVIVG01017247001, GSVIVG01017403001, GSVIVG01017691001, GSVIVG01017869001, GSVIVG01017928001, GSVIVG01017933001,
GSVIVG01018165001, GSVIVG01018166001, GSVIVG01018209001, GSVIVG01018270001, GSVIVG01018271001, GSVIVG01018483001, GSVIVG01018497001, GSVIVG01018629001, GSVIVG01018648001, GSVIVG01018754001, GSVIVG01018781001, GSVIVG01018878001, GSVIVG01018930001, GSVIVG01018974001, GSVIVG01019154001, GSVIVG01019425001, GSVIVG01019562001, GSVIVG01019761001, GSVIVG01019793001, GSVIVG01019796001, GSVIVG01019850001, GSVIVG01019913001, GSVIVG01019914001, GSVIVG01020159001, GSVIVG01020407001,
GSVIVG01020594001, GSVIVG01020595001, GSVIVG01020623001, GSVIVG01020684001, GSVIVG01021083001, GSVIVG01021084001, GSVIVG01021141001, GSVIVG01021169001, GSVIVG01021186001, GSVIVG01021382001, GSVIVG01021424001, GSVIVG01021514001, GSVIVG01021516001, GSVIVG01021582001, GSVIVG01021832001, GSVIVG01021855001, GSVIVG01021911001, GSVIVG01022158001, GSVIVG01022436001, GSVIVG01022446001, GSVIVG01022447001, GSVIVG01022506001, GSVIVG01022608001, GSVIVG01023156001, GSVIVG01023526001,
GSVIVG01023542001, GSVIVG01023605001, GSVIVG01023625001, GSVIVG01023689001, GSVIVG01023792001, GSVIVG01023835001, GSVIVG01023852001, GSVIVG01024264001, GSVIVG01024330001, GSVIVG01024388001, GSVIVG01024480001, GSVIVG01024485001, GSVIVG01024514001, GSVIVG01024536001, GSVIVG01024611001, GSVIVG01024804001, GSVIVG01025000001, GSVIVG01025081001, GSVIVG01025096001, GSVIVG01025333001, GSVIVG01025413001, GSVIVG01025432001, GSVIVG01025534001, GSVIVG01025596001, GSVIVG01025602001,
GSVIVG01025816001, GSVIVG01025862001, GSVIVG01025993001, GSVIVG01026131001, GSVIVG01026248001, GSVIVG01026250001, GSVIVG01026359001, GSVIVG01026616001, GSVIVG01026639001, GSVIVG01027137001, GSVIVG01027443001, GSVIVG01027464001, GSVIVG01027580001, GSVIVG01027770001, GSVIVG01027831001, GSVIVG01027919001, GSVIVG01028041001, GSVIVG01028053001, GSVIVG01028147001, GSVIVG01028174001, GSVIVG01028176001, GSVIVG01028326001, GSVIVG01028372001, GSVIVG01028394001, GSVIVG01028645001,
GSVIVG01028648001, GSVIVG01028940001, GSVIVG01028957001, GSVIVG01028987001, GSVIVG01029048001, GSVIVG01029319001, GSVIVG01029331001, GSVIVG01029827001, GSVIVG01029865001, GSVIVG01029995001, GSVIVG01029996001, GSVIVG01030124001, GSVIVG01030125001, GSVIVG01030403001, GSVIVG01030440001, GSVIVG01030452001, GSVIVG01030708001, GSVIVG01030813001, GSVIVG01030842001, GSVIVG01030933001, GSVIVG01031017001, GSVIVG01031099001, GSVIVG01031149001, GSVIVG01031150001, GSVIVG01031229001,
GSVIVG01031388001, GSVIVG01031570001, GSVIVG01031764001, GSVIVG01031776001, GSVIVG01031777001, GSVIVG01031958001, GSVIVG01032048001, GSVIVG01032197001, GSVIVG01032435001, GSVIVG01032462001, GSVIVG01032565001, GSVIVG01032737001, GSVIVG01032975001, GSVIVG01032984001, GSVIVG01033293001, GSVIVG01033432001, GSVIVG01033471001, GSVIVG01033504001, GSVIVG01033505001, GSVIVG01033529001, GSVIVG01033594001, GSVIVG01033737001, GSVIVG01033795001, GSVIVG01033841001, GSVIVG01033884001,
GSVIVG01033907001, GSVIVG01033961001, GSVIVG01034019001, GSVIVG01034141001, GSVIVG01034162001, GSVIVG01034211001, GSVIVG01034266001, GSVIVG01034483001, GSVIVG01034717001, GSVIVG01034925001, GSVIVG01034981001, GSVIVG01035014001, GSVIVG01035118001, GSVIVG01035139001, GSVIVG01035215001, GSVIVG01035446001, GSVIVG01035629001, GSVIVG01035815001, GSVIVG01035872001, GSVIVG01035938001, GSVIVG01036035001, GSVIVG01036047001, GSVIVG01036325001, GSVIVG01036326001, GSVIVG01036557001,
GSVIVG01036596001, GSVIVG01036599001, GSVIVG01036703001, GSVIVG01036809001, GSVIVG01036936001, GSVIVG01036958001, GSVIVG01037100001, GSVIVG01037118001, GSVIVG01037250001, GSVIVG01037289001, GSVIVG01037302001, GSVIVG01037389001, GSVIVG01037972001, GSVIVG01038129001, GSVIVG01038244001, GSVIVG01038509001, GSVIVG01038589001, GSVIVG01038638001, GSVIVG01038750001
